Photosynthesis > photophosphorylation > photosystem II > assembly > psbJ/psbN-translation activator (LPE1)
Zea mays, MapMan bin assignment (MapMan store resource 537)

Identifier: 1.1.1.3.18
Parent bin: Photosynthesis > photophosphorylation > photosystem II > assembly

Genes assigned to this bin (1):
- LOC100275894 (uncharacterized LOC100275894)
